RNA biosynthesis > transcriptional regulation > transcriptional repression
Medicago truncatula, MapMan bin assignment (PLAZA 5.0)

Identifier: 15.5.51
Parent bin: RNA biosynthesis > transcriptional regulation
Child terms with annotated genes: RNA biosynthesis > transcriptional regulation > transcriptional repression > transcriptional co-repressor (TPL/TPR) (6); RNA biosynthesis > transcriptional regulation > transcriptional repression > transcriptional co-repressor (ECAP) (1); RNA biosynthesis > transcriptional regulation > transcriptional repression > transcriptional co-repressor (AFP/NINJA) (5); RNA biosynthesis > transcriptional regulation > transcriptional repression > transcriptional repressor (TIE/SPL) (5); RNA biosynthesis > transcriptional regulation > transcriptional repression > transcriptional repressor (NF-X1) (3); RNA biosynthesis > transcriptional regulation > transcriptional repression > LEUNIG-SEUSS repressor complex (16); RNA biosynthesis > transcriptional regulation > transcriptional repression > PPD-KIX repressor complex (3)

RNA biosynthesis > transcriptional regulation > transcriptional repression > transcriptional co-repressor (TPL/TPR) (6):
- Medtr1g083700
- Medtr2g104140
- Medtr4g009840
- Medtr4g114980
- Medtr4g120900
- Medtr7g112460

RNA biosynthesis > transcriptional regulation > transcriptional repression > transcriptional co-repressor (ECAP) (1):
Medtr4g079510

RNA biosynthesis > transcriptional regulation > transcriptional repression > transcriptional co-repressor (AFP/NINJA) (5):
- Medtr7g013820
- Medtr8g012620
- Medtr5g045370
- Medtr6g087140
- Medtr3g025970

RNA biosynthesis > transcriptional regulation > transcriptional repression > transcriptional repressor (TIE/SPL) (5):
Medtr2g015330, Medtr2g078220, Medtr4g048110, Medtr6g088280, Medtr8g102890

RNA biosynthesis > transcriptional regulation > transcriptional repression > transcriptional repressor (NF-X1) (3):
Medtr3g070780 Medtr4g027040 Medtr6g071140

RNA biosynthesis > transcriptional regulation > transcriptional repression > LEUNIG-SEUSS repressor complex (16):
Medtr2g014020 Medtr4g088620 Medtr4g088660 Medtr4g088640 Medtr4g113080 Medtr3g107910 Medtr1g050340 Medtr4g088670 Medtr4g088635 Medtr1g011610 Medtr1g029400 Medtr4g088625 Medtr3g089075 Medtr4g088665 Medtr7g058460 Medtr7g058440

RNA biosynthesis > transcriptional regulation > transcriptional repression > PPD-KIX repressor complex (3):
- Medtr1g102900
- Medtr4g114900
- Medtr7g087040
